LPS core biosynthesis in Vreelandella maris

Class: Bacterial outer membrane biogenesis. Proteins placed by automatic annotation (unreviewed entries).

Member: D-glycero-beta-D-manno-heptose-7-phosphate kinase (EC 2.7.1.167); D-glycero-beta-D-manno-heptose 1-phosphate adenylyltransferase (EC 2.7.7.70). Genes: hldE (HUO07_06500, A0A7Y6RB99)
  D-glycero-beta-D-manno-heptose 7-phosphate + ATP = D-glycero-beta-D-manno-heptose 1,7-bisphosphate + ADP + H(+) [RHEA:27473]
  D-glycero-beta-D-manno-heptose 1-phosphate + ATP + H(+) = ADP-D-glycero-beta-D-manno-heptose + diphosphate [RHEA:27465]
Member: lipid IVA 3-deoxy-D-manno-octulosonic acid transferase (EC 2.4.99.12). Genes: waaA (HUO07_06495, A0A7Y6V8U8)
  lipid IVA (E. coli) + CMP-3-deoxy-beta-D-manno-octulosonate = alpha-Kdo-(2->6)-lipid IVA (E. coli) + CMP + H(+) [RHEA:28066]
Member: 3-deoxy-D-manno-octulosonic acid kinase (EC 2.7.1.166). Genes: kdkA (HUO07_06510, A0A7Y6RBD1)
  an alpha-Kdo-(2->6)-lipid IVA + ATP = a 4-O-phospho-alpha-Kdo-(2->6)-lipid IVA + ADP + H(+) [RHEA:74271]
